Siroheme biosynthesis in Salinispora tropica CNB-440

Class: Porphyrin-containing compound metabolism. Proteins placed by automatic annotation (unreviewed entries).

Sub-pathway: sirohydrochlorin from precorrin-2
Step 1 of 1: precorrin-2 dehydrogenase (EC 1.3.1.76). Genes: Strop_3545 (A4XAM7)
  precorrin-2 + NAD(+) = sirohydrochlorin + NADH + 2 H(+) [RHEA:15613]
